L-threonine biosynthesis in Dyella japonica A8

Class: Amino-acid biosynthesis. Proteins placed by automatic annotation (unreviewed entries).

Sub-pathway: L-threonine from L-aspartate
Step 2 of 5: aspartate-semialdehyde dehydrogenase (EC 1.2.1.11). Genes: asd (HY57_15655, A0A075K2R0)
  L-aspartate 4-semialdehyde + phosphate + NADP(+) = 4-phospho-L-aspartate + NADPH + H(+) [RHEA:24284]
Step 3 of 5: homoserine dehydrogenase (EC 1.1.1.3). Genes: HY57_02480 (A0A075JWF0), HY57_19730 (A0A075K587)
  L-homoserine + NAD(+) = L-aspartate 4-semialdehyde + NADH + H(+) [RHEA:15757]
  L-homoserine + NADP(+) = L-aspartate 4-semialdehyde + NADPH + H(+) [RHEA:15761]
Step 4 of 5: homoserine kinase (EC 2.7.1.39). Genes: thrB (HY57_02485, A0A075JXA7)
  L-homoserine + ATP = O-phospho-L-homoserine + ADP + H(+) [RHEA:13985]

Not placed at a step:
Other members. Genes: HY57_07385 (A0A075JYH2)
